# KYAT1
Organism: Homo sapiens
Evidence: text mining, prediction, high-throughput screens or automatic expansion of pathway diagrams; not curated as such by hand
Identifier: Q16773
Protein name: Kynurenine--oxoglutarate transaminase 1

Text-mined or predicted regulation:
1. Transcription factors without a cited paper, each regulates transcription of KYAT1: CEBPA, CTCF, E2F4, EGR1, FOS, FOXA1, GATA3, HNF4A, TFAP2C, ZNF263 [PAZAR, DoRothEA confidence D]; CEBPD, SOX13 [JASPAR, ReMap, DoRothEA confidence C]; E2F1 [ENCODE-proximal, PAZAR, DoRothEA confidence D]; ELF1, GATA2, JUND, YY1 [ENCODE-proximal]; ELK1, HHEX, HNF4G, IRF2, NR2F6, SIX5, SREBF2, SRF, ZBTB11, ZHX1, ZKSCAN1, ZNF384 [ReMap, DoRothEA confidence D]; VDR [HOCOMOCO, ReMap, DoRothEA confidence C]